Sphingolipid metabolism - Gossypium raimondii
KEGG pathway gra00600
Organism: Gossypium raimondii (Eukaryotes > Plants > Eudicots > Mallow family)
The steps and any description are KEGG's general ones. This genome's genes are matched to them by orthology.
Class: Metabolism > Lipid metabolism

Sphingosine biosynthesis (module M00099, complete in this genome):
1. Palmitoyl-CoA => 3-Dehydrosphinganine. Palmitoyl-CoA + L-Serine <=> 3-Dehydrosphinganine + CoA + CO2 (R01281, EC 2.3.1.50). Catalysed by serine palmitoyltransferase: 105764823, 105777697, 105776720.
2. 3-Dehydrosphinganine => Sphinganine. Sphinganine + NADP+ <=> 3-Dehydrosphinganine + NADPH + H+ (R02978, EC 1.1.1.102). Catalysed by 3-dehydrosphinganine reductase: 105785114, 105769595, 105779759.
3. Sphinganine => Dihydroceramide. Reaction R06517. No gene is listed for this step.
4. Dihydroceramide => N-Acylsphingosine. Dihydroceramide + 2 Ferrocytochrome b5 + Oxygen + 2 H+ <=> N-Acylsphingosine + 2 Ferricytochrome b5 + 2 H2O (R06519, EC 1.14.19.17). Catalysed by sphingolipid 4-desaturase/C4-monooxygenase: 105771585, 105776712.
5. N-Acylsphingosine => Sphingosine. N-Acylsphingosine + H2O <=> Fatty acid + Sphingosine (R01494, EC 3.5.1.23). Catalysed by neutral ceramidase: 105786525, 105788737, 105766051, 105768851.

Sphingosine degradation (module M00100, complete in this genome):
1. Sphingosine => Sphingosine 1-phosphate. Sphingosine + ATP <=> Sphingosine 1-phosphate + ADP (R01926, EC 2.7.1.91). Catalysed by sphingosine kinase: 105777441, 105768847.
2. Sphingosine 1-phosphate => Ethanolamine phosphate. Sphingosine 1-phosphate <=> Ethanolamine phosphate + Hexadecenal (R06516, EC 4.1.2.27). Catalysed by sphinganine-1-phosphate aldolase: 105785734.

Further reactions:
  Dihydroceramide => Sphinganine. Dihydroceramide + H2O <=> Fatty acid + Sphinganine (R06518, EC 3.5.1.23). Catalysed by dihydroceramidase: 105796508, 105776319, 105773221, 105800381; neutral ceramidase: 105786525, 105788737, 105766051, 105768851.
  Sphinganine => Sphinganine 1-phosphate. ATP + Sphinganine <=> ADP + Sphinganine 1-phosphate (R02976, EC 2.7.1.91). Catalysed by sphingosine kinase: 105777441, 105768847.
  Sphinganine 1-phosphate => Ethanolamine phosphate. Sphinganine 1-phosphate <=> Ethanolamine phosphate + Hexadecanal (R02464, EC 4.1.2.27). Catalysed by sphinganine-1-phosphate aldolase: 105785734.
  Sphinganine => Phytosphingosine. Sphinganine + 2 Ferrocytochrome b5 + Oxygen + 2 H+ <=> Phytosphingosine + 2 Ferricytochrome b5 + H2O (R06525, EC 1.14.18.5). Catalysed by sphinganine C4-monooxygenase: 105794188, 105794190, 105794191, 105794193, 105764517, 105773387.
  Phytoceramide => Phytosphingosine. Phytoceramide + H2O <=> Fatty acid + Phytosphingosine (R06528, EC 3.5.1.23). Catalysed by neutral ceramidase: 105786525, 105788737, 105766051, 105768851.
  Dihydroceramide => Phytoceramide. Dihydroceramide + 2 Ferrocytochrome b5 + Oxygen + 2 H+ <=> Phytoceramide + 2 Ferricytochrome b5 + H2O (R06526, EC 1.14.18.5). Catalysed by sphinganine C4-monooxygenase: 105794188, 105794190, 105794191, 105794193, 105764517, 105773387.
  N-Acylsphingosine => Ceramide 1-phosphate. ATP + N-Acylsphingosine <=> ADP + Ceramide 1-phosphate (R01495, EC 2.7.1.138). Catalysed by ceramide kinase: 105764875.
  Digalactosylceramide => Galactosylceramide. Digalactosylceramide + H2O <=> Galactosylceramide + D-Galactose (R04019, EC 3.2.1.22). Catalysed by alpha-galactosidase: 105795004, 105767480, 105776955, 105784022, 105777054, 105780579.
  Glucosylceramide => N-Acylsphingosine. Glucosylceramide + H2O <=> D-Glucose + N-Acylsphingosine (R01498, EC 3.2.1.45). Catalysed by non-lysosomal glucosylceramidase: 105783365, 105777488, 105800360, 105763044.
  Lactosylceramide => Glucosylceramide. Lactosylceramide + H2O <=> Glucosylceramide + D-Galactose (R03355, EC 3.2.1.23). Catalysed by beta-galactosidase: 105773084; beta-galactosidase: 105767722.
  Gangliotriaosylceramide-II3 sulfate => Lactosylceramide sulfate. Gangliotriaosylceramide-II3 sulfate + H2O <=> Lactosylceramide sulfate + N-Acetyl-D-galactosamine (R12963, EC 3.2.1.52). Catalysed by hexosaminidase: 105778667, 105780330, 105804499.
  Globoside => alpha-D-Galactosyl-(1->4)-beta-D-galactosyl-(1->4)-beta-D-glucosyl-(1<->1)-ceramide. alpha-D-Galactosyl-(1->4)-beta-D-galactosyl-(1->4)-beta-D-glucosyl-(1<->1)-ceramide + N-Acetyl-D-galactosamine <=> Globoside + H2O (R04184, EC 3.2.1.52). Catalysed by hexosaminidase: 105778667, 105780330, 105804499.
  alpha-D-Galactosyl-(1->4)-beta-D-galactosyl-(1->4)-beta-D-glucosyl-(1<->1)-ceramide => Lactosylceramide. alpha-D-Galactosyl-(1->4)-beta-D-galactosyl-(1->4)-beta-D-glucosyl-(1<->1)-ceramide + H2O <=> D-Galactose + Lactosylceramide (R03618, EC 3.2.1.22). Catalysed by alpha-galactosidase: 105795004, 105767480, 105776955, 105784022, 105777054, 105780579.
  D-Galactosyl-N-acetyl-D-galactosaminyl-(N-acetylneuraminyl)-D-galactosyl-D-glucosylceramide => N-Acetyl-D-galactosaminyl-(N-acetylneuraminyl)-D-galactosyl-D-glucosylceramide. D-Galactosyl-N-acetyl-D-galactosaminyl-(N-acetylneuraminyl)-D-galactosyl-D-glucosylceramide + H2O <=> N-Acetyl-D-galactosaminyl-(N-acetylneuraminyl)-D-galactosyl-D-glucosylceramide + D-Galactose (R04633, EC 3.2.1.23). Catalysed by beta-galactosidase: 105767722.
  N-Acetyl-D-galactosaminyl-(N-acetylneuraminyl)-D-galactosyl-D-glucosylceramide => GM3. N-Acetyl-D-galactosaminyl-(N-acetylneuraminyl)-D-galactosyl-D-glucosylceramide + H2O <=> GM3 + N-Acetyl-D-galactosamine (R04586, EC 3.2.1.52). Catalysed by hexosaminidase: 105778667, 105780330, 105804499.
  GA1 => GA2. GA1 + H2O <=> GA2 + D-Galactose (R05112, EC 3.2.1.23). Catalysed by beta-galactosidase: 105767722.
  GA2 => Lactosylceramide. GA2 + H2O <=> Lactosylceramide + N-Acetyl-D-galactosamine (R03492, EC 3.2.1.52). Catalysed by hexosaminidase: 105778667, 105780330, 105804499.
  D-Glucosylsphingosine => Sphingosine. D-Glucosylsphingosine + H2O <=> D-Glucose + Sphingosine (R13178, EC 3.2.1.45). Catalysed by non-lysosomal glucosylceramidase: 105783365, 105777488, 105800360, 105763044.

Other genes on the map:
  105777683: uncharacterized protein LOC105777683 isoform X1 [K12382]
  105796303: uncharacterized protein LOC105796303 [K12382]

Modules complete in this genome:
  Sphingosine biosynthesis (M00099)
  Sphingosine degradation (M00100)
  Ceramide biosynthesis (M00094)
